A KEGG organism pathway
Organism: Bdellovibrio reynosensis (Prokaryotes > Bacteria > Bdellovibrionota > Bdellovibrio)
Derived from the reference map by orthology, which does not show that the pathway is active here.
Only part of this genome's gene assignments is listed here.

## Reactions
  5-Carboxy-2-pentenoyl-CoA => (3S)-3-Hydroxyadipyl-CoA. 5-Carboxy-2-pentenoyl-CoA + H2O <=> (3S)-3-Hydroxyadipyl-CoA (R06942, EC 4.2.1.17). Catalysed by 3-hydroxyacyl-CoA dehydrogenase / enoyl-CoA hydratase / 3-hydroxybutyryl-CoA epimerase: MNR06_04110.
  (3S)-3-Hydroxyadipyl-CoA => 3-Oxoadipyl-CoA. (3S)-3-Hydroxyadipyl-CoA + NAD+ <=> 3-Oxoadipyl-CoA + NADH + H+ (R06941, EC 1.1.1.35). Catalysed by 3-hydroxyacyl-CoA dehydrogenase / enoyl-CoA hydratase / 3-hydroxybutyryl-CoA epimerase: MNR06_04110.

The pathway described above: Caprolactam degradation - Bdellovibrio reynosensis
KEGG pathway brey00930
Class: Metabolism > Xenobiotics biodegradation and metabolism
